Coenzyme metabolism > prenylquinone biosynthesis > plastoquinone biosynthesis > homogentisate solanesyltransferase (HST)
Gossypium hirsutum, MapMan bin assignment (PLAZA 5.0)

Identifier: 7.8.4.1
Parent bin: Coenzyme metabolism > prenylquinone biosynthesis > plastoquinone biosynthesis

Genes assigned to this bin (2):
- Gohir.D09G126900
- Gohir.A09G131000
